MapMan bin: DNA damage response > DNA-protein crosslink (DPC) repair > protein component peptidase (WSS1a)
Species: Gossypium hirsutum
Database: MapMan bin assignment (PLAZA 5.0)
Identifier: 14.10.2
Parent bin: DNA damage response > DNA-protein crosslink (DPC) repair

Genes assigned to this bin (5):
Gohir.A04G002900, Gohir.A04G133100, Gohir.A06G044200, Gohir.D06G176332, Gohir.D13G137300
